One subsystem of phaeogem Schizocladia ischiensis, a genome-scale metabolic model of Schizocladia ischiensis: 5 reactions and 5 genes.

1. Nicotinamide amidohydrolase
   nicotinamide + H2O -> ammonium + nicotinate  (cytosol)
   Genes: S_ischiensis_contig8_19405_1

2. Nicotinate D-ribonucleotide:pyrophosphate phosphoribosyltransferase
   nicotinate + 5-phospho-α-D-ribose 1-diphosphate + ATP + H2O -> β-nicotinate D-ribonucleotide + diphosphate + ADP + phosphate  (cytosol)
   Genes: S_ischiensis_contig4_12143_1

3. nicotinate-nucleotide adenylyltransferase
   β-nicotinate D-ribonucleotide + ATP + H+ -> nicotinate adenine dinucleotide + diphosphate  (cytosol)
   Genes: (S_ischiensis_contig20_5965_1) or (S_ischiensis_contig38_11548_1)

4. Deamido-NAD+:L-glutamine amido-ligase (AMP-forming)
   ATP + nicotinate adenine dinucleotide + L-glutamine + H2O -> NAD+ + H+ + L-glutamate + AMP + diphosphate  (cytosol)
   Genes: S_ischiensis_contig55_15443_1

5. NAD+ synthase
   ATP + nicotinate adenine dinucleotide + ammonium -> H+ + AMP + diphosphate + NAD+  (cytosol)
   Genes: S_ischiensis_contig55_15443_1

Genes: S_ischiensis_contig55_15443_1, S_ischiensis_contig20_5965_1, S_ischiensis_contig38_11548_1, S_ischiensis_contig8_19405_1, S_ischiensis_contig4_12143_1

Subsystem: NAD salvage pathway I (PNC VI cycle)